Toluene degradation - Acidithiobacillus caldus ATCC 51756
KEGG pathway acz00623
Organism: Acidithiobacillus caldus ATCC 51756 (Prokaryotes > Bacteria > other Pseudomonadota > Acidithiobacillus)
Derived from the reference map by orthology, which does not show that the pathway is active here.
Class: Metabolism > Xenobiotics biodegradation and metabolism

Reactions
* 3-Chloro-2-methyldienelactone => 3-Chloro-2-methylmaleylacetate. 3-Chloro-2-methyldienelactone + H2O <=> 3-Chloro-2-methylmaleylacetate (R09220, EC 3.1.1.45). Catalysed by carboxymethylenebutenolidase: Acaty_c0966.
* 2-Chloro-5-methyl-cis-dienelactone => 2-Chloro-5-methylmaleylacetate. 2-Chloro-5-methyl-cis-dienelactone + H2O <=> 2-Chloro-5-methylmaleylacetate (R09222, EC 3.1.1.45). Catalysed by carboxymethylenebutenolidase: Acaty_c0966.

Compounds on the reference map, across all species
Succinyl-CoA; 4-Hydroxybenzoate; Benzoate; 3,4-Dihydroxybenzoate; Benzaldehyde; Benzoyl-CoA; Benzyl alcohol; 3-Hydroxybenzoate; 4-Hydroxybenzaldehyde; Toluene; 3-Cresol; 4-Cresol; o-Cresol; 4-Sulfobenzoate; 2,3-Dihydroxytoluene; 3-Hydroxybenzaldehyde; 3-Hydroxybenzyl alcohol; 3-Methyl-cis,cis-hexadienedioate; 3-Methylmuconolactone; 4-Methylmuconolactone; Toluene-cis-dihydrodiol; Toluene-4-sulfonate; 4-Sulfobenzyl alcohol; 4-Sulfobenzaldehyde; 4-Methylcatechol; Benzylsuccinate; Benzylsuccinyl-CoA; E-Phenylitaconyl-CoA; (2S)-[(R)-Hydroxy(phenyl)methyl]succinyl-CoA; (S)-2-Benzoylsuccinyl-CoA; 2,4-Dimethylphenol; 2,4-Dichlorotoluene; 4,6-Dichloro-3-methyl-cis-1,2-dihydroxycyclohexa-3,5-diene; 4,6-Dichloro-3-methylcatechol; 3,5-Dichloro-2-methylmuconate; 2-Chloro-5-methyl-cis-dienelactone; 2-Chloro-5-methylmaleylacetate; 5-Methylmaleylacetate; 2-Methyl-3-oxoadipate; 3,5-Dichloro-2-methylmuconolactone; 3-Chloro-2-methyldienelactone; 3-Chloro-2-methylmaleylacetate; 4-Methyl-3-oxoadipate-enol-lactone; 4-Methyl-3-oxoadipate; 4-Hydroxy-3-methylbenzaldehyde; 4-Hydroxy-3-methylbenzoate; 4-Hydroxyisophthalate

Related pathways
* Benzoate degradation
